Heme O biosynthesis in Caenimonas koreensis DSM 17982

Class: Porphyrin-containing compound metabolism. Proteins placed by automatic annotation (unreviewed entries).

Sub-pathway: heme O from protoheme
Step 1 of 1: heme o synthase (EC 2.5.1.141). Genes: ctaB (GHT07_13840, A0A844BA08)
  heme b + (2E,6E)-farnesyl diphosphate + H2O = Fe(II)-heme o + diphosphate [RHEA:28070]
